One subsystem of AGORA2 Bacillus megaterium SF185, a genome-scale metabolic model of Bacillus megaterium SF185, version 2.01: 4 reactions and 3 genes.

1. galactarate dehydratase, EC 4.2.1.42
   D-Galactarate -> 5-Dehydro-4-deoxy-D-glucarate + H2O  (cytosol)
   Genes: Bacillus_megaterium_SF185__.RAST.CDS.2292
   MetaNetX MNXR2498

2. 5-Dehydro-4-deoxy-D-glucarate hydro-lyase (decarboxylating), irreversible
   5-Dehydro-4-deoxy-D-glucarate + H+ -> 2,5-Dioxopentanoate + CO2 + H2O  (cytosol)
   Genes: Bacillus_megaterium_SF185__.RAST.CDS.2295

3. glucarate dehydratase, EC 4.2.1.40
   D-glucarate(2-) -> 5-Dehydro-4-deoxy-D-glucarate + H2O  (cytosol)
   Genes: Bacillus_megaterium_SF185__.RAST.CDS.2298
   MetaNetX MNXR2675

4. D-glucarate hydro-lyase, EC 4.2.1.40
   D-glucarate(2-) -> 2-Dehydro-3-deoxy-D-glucarate + H2O  (cytosol)
   Genes: Bacillus_megaterium_SF185__.RAST.CDS.2298
   MetaNetX MNXR17798

Subsystem: Ascorbate and aldarate metabolism